L-valine biosynthesis in Desulfuromusa kysingii

Class: Amino-acid biosynthesis. Proteins placed by automatic annotation (unreviewed entries).

Sub-pathway: L-valine from pyruvate
Step 1 of 4: acetolactate synthase (EC 2.2.1.6). Genes: SAMN05660420_01131 (A0A1H3Y845), SAMN05660420_01132 (A0A1H3Y847), SAMN05660420_02388 (A0A1H4C1T0), SAMN05660420_02389 (A0A1H4C1V7)
  2 pyruvate + H(+) = (2S)-2-acetolactate + CO2 [RHEA:25249]
Step 3 of 4: dihydroxy-acid dehydratase (EC 4.2.1.9). Genes: ilvD (SAMN05660420_01141, A0A1H3Y902), ilvD (SAMN05660420_02387, A0A1H4C1T3)
  (2R)-2,3-dihydroxy-3-methylbutanoate = 3-methyl-2-oxobutanoate + H2O [RHEA:24809]
  (2R,3R)-2,3-dihydroxy-3-methylpentanoate = (S)-3-methyl-2-oxopentanoate + H2O [RHEA:27694]
Step 4 of 4: branched-chain-amino-acid transaminase (EC 2.6.1.42). Genes: SAMN05660420_02645 (A0A1H4CNT3)
  L-isoleucine + 2-oxoglutarate = (S)-3-methyl-2-oxopentanoate + L-glutamate [RHEA:24801]
  L-leucine + 2-oxoglutarate = 4-methyl-2-oxopentanoate + L-glutamate [RHEA:18321]
  L-valine + 2-oxoglutarate = 3-methyl-2-oxobutanoate + L-glutamate [RHEA:24813]

Not placed at a step:
Other members. Genes: SAMN05660420_01093 (A0A1H3Y653)
